# Folate biosynthesis - Thalassospira indica
KEGG pathway tii00790
Organism: Thalassospira indica (Prokaryotes > Bacteria > Alphaproteobacteria > Thalassospira)
Projected from a reference pathway through KEGG orthologs, so not all of it need apply to this organism.
Only part of this genome's gene assignments is listed here.
Class: Metabolism > Metabolism of cofactors and vitamins

Tetrahydrofolate biosynthesis, GTP => THF (module M00126, complete in this genome):
1. GTP => Formamidopyrimidine nucleoside triphosphate. GTP + H2O <=> Formamidopyrimidine nucleoside triphosphate (R00428, EC 3.5.4.16). Catalysed by GTP cyclohydrolase IA: folE (DY252_21510).
2. Formamidopyrimidine nucleoside triphosphate => 2,5-Diaminopyrimidine nucleoside triphosphate. Formamidopyrimidine nucleoside triphosphate + H2O <=> 2,5-Diaminopyrimidine nucleoside triphosphate + Formate (R05046, EC 3.5.4.16). Catalysed by GTP cyclohydrolase IA: folE.
3. 2,5-Diaminopyrimidine nucleoside triphosphate <=> 2,5-Diamino-6-(5'-triphosphoryl-3',4'-trihydroxy-2'-oxopentyl)-amino-4-oxopyrimidine (R05048, EC 3.5.4.16). Catalysed by GTP cyclohydrolase IA: folE.
4. 2,5-Diamino-6-(5'-triphosphoryl-3',4'-trihydroxy-2'-oxopentyl)-amino-4-oxopyrimidine => 7,8-Dihydroneopterin 3'-triphosphate. 7,8-Dihydroneopterin 3'-triphosphate + H2O <=> 2,5-Diamino-6-(5'-triphosphoryl-3',4'-trihydroxy-2'-oxopentyl)-amino-4-oxopyrimidine (R04639, EC 3.5.4.16). Catalysed by GTP cyclohydrolase IA: folE.
5. 7,8-Dihydroneopterin 3'-triphosphate => Dihydroneopterin phosphate. Reaction R04638.
6. Dihydroneopterin phosphate => 7,8-Dihydroneopterin. Reaction R04621.
  Alternative to steps 5-6: 7,8-Dihydroneopterin 3'-triphosphate => 7,8-Dihydroneopterin. 7,8-Dihydroneopterin 3'-triphosphate + 3 H2O <=> 7,8-Dihydroneopterin + 3 Orthophosphate (R04620, EC 3.1.3.1). Catalysed by alkaline phosphatase D: DY252_14860.
7. 7,8-Dihydroneopterin => 6-(Hydroxymethyl)-7,8-dihydropterin. 7,8-Dihydroneopterin <=> Glycolaldehyde + 6-(Hydroxymethyl)-7,8-dihydropterin (R03504, EC 4.1.2.25). Catalysed by 7,8-dihydroneopterin aldolase/epimerase/oxygenase: folB (DY252_03985).
8. 6-(Hydroxymethyl)-7,8-dihydropterin => 6-Hydroxymethyl-7,8-dihydropterin diphosphate. ATP + 6-(Hydroxymethyl)-7,8-dihydropterin <=> AMP + 6-Hydroxymethyl-7,8-dihydropterin diphosphate (R03503, EC 2.7.6.3). Catalysed by 2-amino-4-hydroxy-6-hydroxymethyldihydropteridine diphosphokinase: folK (DY252_13100).
9. From the product of step 7: 6-(Hydroxymethyl)-7,8-dihydropterin => Dihydropteroate. 6-(Hydroxymethyl)-7,8-dihydropterin + 4-Aminobenzoate <=> Dihydropteroate + H2O (R03066, EC 2.5.1.15). Catalysed by dihydropteroate synthase: folP (DY252_10120).
10. From the product of step 8: 6-Hydroxymethyl-7,8-dihydropterin diphosphate => Dihydropteroate. 6-Hydroxymethyl-7,8-dihydropterin diphosphate + 4-Aminobenzoate <=> Diphosphate + Dihydropteroate (R03067, EC 2.5.1.15). Catalysed by dihydropteroate synthase: folP.
11. Dihydropteroate => Dihydrofolate. ATP + Dihydropteroate + L-Glutamate <=> ADP + Orthophosphate + Dihydrofolate (R02237, EC 6.3.2.12, 6.3.2.17). Catalysed by dihydrofolate synthase / folylpolyglutamate synthase: DY252_02015.
12. Dihydrofolate <=> Tetrahydrofolate. Tetrahydrofolate + NAD+ <=> Dihydrofolate + NADH + H+ (R00936, EC 1.5.1.3). Catalysed by dihydrofolate reductase: DY252_08300. Alternatively: Tetrahydrofolate + NADP+ <=> Dihydrofolate + NADPH + H+ (R00939, EC 1.5.1.3). Catalysed by dihydrofolate reductase: DY252_08300.

PreQ1 biosynthesis, GTP => 7-Aminomethyl-7-deazaguanine (module M00988, partly present):
1. GTP => Formamidopyrimidine nucleoside triphosphate. Reaction R00428 (folE), as in step 1 of module M00126.
2. Formamidopyrimidine nucleoside triphosphate => 2,5-Diaminopyrimidine nucleoside triphosphate. Reaction R05046 (folE), as in step 2 of module M00126.
3. 2,5-Diaminopyrimidine nucleoside triphosphate => 2,5-Diamino-6-(5'-triphosphoryl-3',4'-trihydroxy-2'-oxopentyl)-amino-4-oxopyrimidine. Reaction R05048 (folE), as in step 3 of module M00126.
4. 2,5-Diamino-6-(5'-triphosphoryl-3',4'-trihydroxy-2'-oxopentyl)-amino-4-oxopyrimidine => 7,8-Dihydroneopterin 3'-triphosphate. Reaction R04639 (folE), as in step 4 of module M00126.
5. 7,8-Dihydroneopterin 3'-triphosphate => 6-Carboxy-5,6,7,8-tetrahydropterin. 7,8-Dihydroneopterin 3'-triphosphate + H2O <=> 6-Carboxy-5,6,7,8-tetrahydropterin + Acetaldehyde + Triphosphate (R09959, EC 4.1.2.50). Catalysed by 6-pyruvoyltetrahydropterin/6-carboxytetrahydropterin synthase: queD (DY252_17020).
6. 6-Carboxy-5,6,7,8-tetrahydropterin => 7-Carboxy-7-carbaguanine. 6-Carboxy-5,6,7,8-tetrahydropterin <=> 7-Carboxy-7-carbaguanine + Ammonia (R10002, EC 4.3.99.3). Catalysed by 7-carboxy-7-deazaguanine synthase: queE (DY252_17025).
7. 7-Carboxy-7-carbaguanine => 7-Cyano-7-carbaguanine. Reaction R09978.
8. 7-Cyano-7-carbaguanine => 7-Aminomethyl-7-carbaguanine. 7-Aminomethyl-7-carbaguanine + 2 NADP+ <=> 7-Cyano-7-carbaguanine + 2 NADPH + 2 H+ (R07605, EC 1.7.1.13). Catalysed by 7-cyano-7-deazaguanine reductase: queF (DY252_06675).

Molybdenum cofactor biosynthesis, GTP => molybdenum cofactor (module M00880, partly present):
1. GTP => (8S)-3',8-Cyclo-7,8-dihydroguanosine 5'-triphosphate. GTP + S-Adenosyl-L-methionine + Reduced acceptor <=> (8S)-3',8-Cyclo-7,8-dihydroguanosine 5'-triphosphate + 5'-Deoxyadenosine + L-Methionine + Acceptor (R09394, EC 4.1.99.22). Catalysed by GTP 3',8-cyclase: moaA (DY252_17805).
2. (8S)-3',8-Cyclo-7,8-dihydroguanosine 5'-triphosphate => Precursor Z. (8S)-3',8-Cyclo-7,8-dihydroguanosine 5'-triphosphate + H2O <=> Precursor Z + Diphosphate (R11372, EC 4.6.1.17). Catalysed by cyclic pyranopterin monophosphate synthase: moaC (DY252_13260).
3. Precursor Z => Molybdopterin. Precursor Z + 2 Thiocarboxy-[sulfur-carrier protein] <=> Molybdopterin + 2 Sulfur-carrier protein (R09395, EC 2.8.1.12). Catalysed by molybdopterin synthase catalytic subunit: moaE (DY252_04005).
4. Molybdopterin => Adenylated molybdopterin. ATP + Molybdopterin <=> Diphosphate + Adenylated molybdopterin (R09726, EC 2.7.7.75). Catalysed by molybdopterin adenylyltransferase: moaB (DY252_11880).
5. Adenylated molybdopterin => Molybdoenzyme molybdenum cofactor. Reaction R09735.

Further reactions:
  GTP => 2,5-Diamino-6-(5-phospho-D-ribosylamino)pyrimidin-4(3H)-one. GTP + 4 H2O <=> Formate + 2,5-Diamino-6-(5-phospho-D-ribosylamino)pyrimidin-4(3H)-one + 2 Orthophosphate (R00425, EC 3.5.4.25). Catalysed by GTP cyclohydrolase II: ribA (DY252_01690); 3,4-dihydroxy 2-butanone 4-phosphate synthase / GTP cyclohydrolase II: ribB (DY252_12870).
  7,8-Dihydroneopterin 3'-triphosphate => 6-Pyruvoyltetrahydropterin. 7,8-Dihydroneopterin 3'-triphosphate <=> 6-Pyruvoyltetrahydropterin + Triphosphate (R04286, EC 4.2.3.12). Catalysed by 6-pyruvoyltetrahydropterin/6-carboxytetrahydropterin synthase: queD.
  7,8-Dihydroneopterin => 7,8-Dihydroxanthopterin. 7,8-Dihydroneopterin + Oxygen <=> 7,8-Dihydroxanthopterin + Formate + Glycolaldehyde (R11037, EC 1.13.11.81). Catalysed by 7,8-dihydroneopterin aldolase/epimerase/oxygenase: folB.
  7,8-Dihydroneopterin <=> 7,8-Dihydromonapterin (R11073, EC 5.1.99.8). Catalysed by 7,8-dihydroneopterin aldolase/epimerase/oxygenase: folB.
  Dihydrofolate <=> Folate. Dihydrofolate + NAD+ <=> Folate + NADH + H+ (R02235, EC 1.5.1.3). Catalysed by dihydrofolate reductase: DY252_08300.
  Folate => Tetrahydrofolate. Tetrahydrofolate + 2 NAD+ <=> Folate + 2 NADH + 2 H+ (R00937, EC 1.5.1.3). Catalysed by dihydrofolate reductase: DY252_08300.
  Tetrahydrofolate <=> THF-L-glutamate. ATP + Tetrahydrofolate + L-Glutamate <=> ADP + Orthophosphate + THF-L-glutamate (R00942, EC 6.3.2.17). Catalysed by dihydrofolate synthase / folylpolyglutamate synthase: DY252_02015.
  Folate => Tetrahydrofolate. Tetrahydrofolate + 2 NADP+ <=> Folate + 2 NADPH + 2 H+ (R00940, EC 1.5.1.3). Catalysed by dihydrofolate reductase: DY252_08300.
  Dihydrofolate <=> Folate. Dihydrofolate + NADP+ <=> Folate + NADPH + H+ (R02236, EC 1.5.1.3). Catalysed by dihydrofolate reductase: DY252_08300.
  Tetrahydrobiopterin => 4a-Hydroxytetrahydrobiopterin. L-Phenylalanine + Tetrahydrobiopterin + Oxygen <=> L-Tyrosine + 4a-Hydroxytetrahydrobiopterin (R07211, EC 1.14.16.1). Catalysed by phenylalanine-4-hydroxylase: DY252_03690.
  4a-Hydroxytetrahydrobiopterin => Dihydrobiopterin. 4a-Hydroxytetrahydrobiopterin <=> Dihydrobiopterin + H2O (R04734, EC 4.2.1.96). Catalysed by 4a-hydroxytetrahydrobiopterin dehydratase: DY252_02910.
  7,8-Dihydrobiopterin => Tetrahydrobiopterin. Tetrahydrobiopterin + NADP+ <=> 7,8-Dihydrobiopterin + NADPH + H+ (R11765, EC 1.5.1.3). Catalysed by dihydrofolate reductase: DY252_08300.
  Molybdoenzyme molybdenum cofactor => Guanylyl molybdenum cofactor. Molybdoenzyme molybdenum cofactor + GTP <=> Guanylyl molybdenum cofactor + Diphosphate (R11581, EC 2.7.7.77). Catalysed by molybdenum cofactor guanylyltransferase: mobA (DY252_16070).
  Chorismate => 4-Amino-4-deoxychorismate. Chorismate + L-Glutamine <=> 4-Amino-4-deoxychorismate + L-Glutamate (R01716, EC 2.6.1.85). Catalysed by para-aminobenzoate synthetase component II: DY252_12090; para-aminobenzoate synthetase component I: pabB (DY252_12085).
  THF-polyglutamate <=> THF-polyglutamate. ATP + THF-polyglutamate(n) + L-Glutamate <=> ADP + Orthophosphate + THF-polyglutamate(n+1) (R04241, EC 6.3.2.17). Catalysed by dihydrofolate synthase / folylpolyglutamate synthase: DY252_02015.

Modules complete in this genome:
  Tetrahydrofolate biosynthesis, GTP => THF (M00126)
